# 11 > 3 > 2 > 7 > 4

Organism: Solanum tuberosum
Source: MapMan bin assignment (Mercator4 v7, UniTato)

Genes assigned to this bin (6):
Soltu.DM.04G038070, Soltu.DM.12G018440, Soltu.DM.03G004650, Soltu.DM.12G017060, Soltu.DM.12G004640, Soltu.DM.01G052060

Identifier: 11.3.2.7.4
Parent bin: Chromatin organisation > post-translational histone modification > histone acetylation > PEAT regulatory complexes
